One subsystem of 2759694.3 (emmamglass/bacterialvaginosis_interactions), a genome-scale metabolic model of Gardnerella massiliensis: 8 reactions and 9 genes.
The model file names no subsystems; reactions are grouped by the subsystem or pathway that their identifiers have in BiGG, VMH, KEGG or MetaCyc, so a group may be only a fragment of its pathway.
Gene identifiers with a prefix, such as pth:PTH_0951, appear to be sequence matches in KEGG and can belong to other species.

1. S-Adenosyl-L-Methionine:Cobalt-Precorrin-5B (C1)-Methyltransferase, EC 2.1.1.195
   Cobalt-precorrin 5B + S-Adenosyl-L-methionine ⇌ Cobalt-precorrin 6 + S-Adenosyl-homocysteine + H+  (cytosol)
   Genes: pth:PTH_0951 or fpra:CG447_11805

2. Uroporphyrinogen Methyltransferase, EC 2.1.1.107
   UroporphyrinogenIII + 2 S-Adenosyl-L-methionine ⇌ Precorrin 2 + 2 S-Adenosyl-homocysteine + H+  (cytosol)
   Genes: flm:MY04_1860

3. Coproporphyrinogen-Iii:S-Adenosyl-L-Methionine Oxidoreductase(Decarboxylating), EC 1.3.98.3, 1.3.99.22
   CoproporphyrinogenIII + 2 S-Adenosyl-L-methionine ⇌ ProtoporphyrinogenIX + 2 5'-Deoxyadenosine + 2 CO2 + 2 L-Methionine  (cytosol)
   Genes: sth:STH483

4. Protoporphyrinogen Oxidase, EC 1.3.3.4
   3 O2 + ProtoporphyrinogenIX ⇌ 3 H2O2 + Protoporphyrin  (cytosol)

5. Magnesium-protoporphyrin IX chelatase, EC 6.6.1.1
   Mg + Protoporphyrin + H2O + ATP ⇌ Mg-protoporphyrin IX + ADP + Phosphate + 3 H+  (cytosol)
   Genes: ssan:NX02_18490 or mka:MK0192

6. (S)-4-Amino-5-oxopentanoate 4,5-aminomutase, EC 5.4.3.8
   L-Glutamate1-semialdehyde ⇌ 5-Aminolevulinate  (cytosol)
   Genes: ckp:ckrop_1905

7. Anaerobic Cobalt Chelatase, EC 4.99.1.3
   Co2+ + Sirohydrochlorin ⇌ Cobalt-precorrin 2 + 2 H+  (cytosol)
   Genes: kal:KALB_1452

8. adenosylcobyric acid synthase (glutamine-hydrolysing), EC 6.3.5.10
   Adenosyl cobyrinate diamide + 4 H2O + 4 ATP + 4 L-Glutamine ⇌ Adenosylcobyric acid + 4 ADP + 4 Phosphate + 4 L-Glutamate + 4 H+  (cytosol)
   Genes: dor:Desor_2793

Genes: pth:PTH_0951, fpra:CG447_11805, flm:MY04_1860, ssan:NX02_18490, mka:MK0192, sth:STH483, ckp:ckrop_1905, kal:KALB_1452, dor:Desor_2793

Subsystem: Porphyrin and chlorophyll metabolism